GDP-L-fucose biosynthesis via de novo pathway in Phycisphaera mikurensis NBRC 102666

Class: Nucleotide-sugar biosynthesis. Proteins placed by automatic annotation (unreviewed entries).

Sub-pathway: GDP-L-fucose from GDP-alpha-D-mannose
Step 2 of 2: GDP-L-fucose synthase (EC 1.1.1.271). Genes: fcl (PSMK_23120, I0IGT3)
  GDP-beta-L-fucose + NADP(+) = GDP-4-dehydro-alpha-D-rhamnose + NADPH + H(+) [RHEA:18885]
